MapMan bin: RNA processing > pre-mRNA splicing > spliceosome-associated non-snRNP MOS4-associated complex (MAC) > associated components > component Prp17
Species: Lolium perenne
Database: MapMan bin assignment (PLAZA 5.0)
Identifier: 16.2.5.2.11
Parent bin: RNA processing > pre-mRNA splicing > spliceosome-associated non-snRNP MOS4-associated complex (MAC) > associated components

Genes assigned to this bin (1):
- V3.Lp_chr4_0G17910
